# Secondary metabolism > phenolics > flavonoid biosynthesis > chalcones > chalcone synthase activity

Organism: Chenopodium quinoa
Source: MapMan bin assignment (MapMan store resource 546)

Secondary metabolism > phenolics > flavonoid biosynthesis > chalcones > chalcone synthase activity > chalcone synthase (CHS) (26):
aur62004178-ra, aur62005842-ra, aur62005843-ra, aur62013677-ra, aur62015210-ra, aur62015212-ra, aur62015213-ra, aur62017672-ra, aur62017673-ra, aur62017675-ra, aur62017676-ra, aur62024942-ra, aur62026260-ra, aur62026272-ra, aur62026452-ra, aur62026461-ra, aur62037807-ra, aur62037808-ra, aur62037809-ra, aur62038715-ra, aur62042825-ra, aur62042828-ra, aur62042829-ra, aur62044209-ra, aur62044214-ra,
aur62044263-ra

Secondary metabolism > phenolics > flavonoid biosynthesis > chalcones > chalcone synthase activity > substrate(CHS) adaptor of regulatory SCF ubiquitin ligase (KFB-CHS) (2):
- aur62005416-ra
- aur62014077-ra

Identifier: 9.2.2.2.1
Parent bin: Secondary metabolism > phenolics > flavonoid biosynthesis > chalcones
Child terms with annotated genes: Secondary metabolism > phenolics > flavonoid biosynthesis > chalcones > chalcone synthase activity > chalcone synthase (CHS) (26); Secondary metabolism > phenolics > flavonoid biosynthesis > chalcones > chalcone synthase activity > substrate(CHS) adaptor of regulatory SCF ubiquitin ligase (KFB-CHS) (2)
